RNA biosynthesis > RNA polymerase I-dependent transcription > TFIf basal transcription factor complex
Chondrus crispus, MapMan bin assignment (Mercator4 X4, Ensembl Plants 39)

Identifier: 15.2.5
Parent bin: RNA biosynthesis > RNA polymerase I-dependent transcription
Child terms with annotated genes: RNA biosynthesis > RNA polymerase I-dependent transcription > TFIf basal transcription factor complex > large subunit (1)

RNA biosynthesis > RNA polymerase I-dependent transcription > TFIf basal transcription factor complex > large subunit (1):
- CHC_T00006604001 (hypothetical protein)
